Translation factors in Candidatus Blochmannia pennsylvanicus BPEN

Genome GCF_000011745.1 (Gammaproteobacteria); 10 of 21 orthologous groups present.

- TufA, Translation elongation factor EF-Tu, a GTPase (COG0050): BPEN_RS02880 (WP_011283101.1, 394 aa)
- Pth, Peptidyl-tRNA hydrolase (COG0193; EC 3.1.1.29): BPEN_RS01745 (WP_011282889.1, 197 aa)
  an N-acyl-L-alpha-aminoacyl-tRNA + H2O = an N-acyl-L-amino acid + a tRNA + H(+)
- PrfA, Protein chain release factor RF1 (COG0216): BPEN_RS01765 (WP_011282893.1, 360 aa)
- Efp, Translation elongation factor P (EF-P)/translation initiation factor 5A (eIF-5A) (COG0231): BPEN_RS00355 (WP_011282624.1, 188 aa)
- Tsf, Translation elongation factor EF-Ts (COG0264): BPEN_RS01375 (WP_011282818.1, 272 aa)
- InfC, Translation initiation factor IF-3 (COG0290): BPEN_RS03290 (WP_011282897.1, 179 aa)
- InfA, Translation initiation factor IF-1 (COG0361): BPEN_RS01960 (WP_011282932.1, 72 aa)
- FusA, Translation elongation factor EF-G, a GTPase (COG0480): BPEN_RS02885 (WP_011283102.1, 704 aa)
- InfB, Translation initiation factor IF-2, a GTPase (COG0532): BPEN_RS00525 (WP_011282655.1, 891 aa)
- PrfB, Protein chain release factor PrfB (COG1186): BPEN_RS01320 (WP_238374070.1, 370 aa)
Not found in this genome: SUI1 (COG0023), SUI2 (COG1093), GCD2 (COG1184), eRF1 (COG1503), GCD7 (COG1601), TIF6 (COG1976), EFB1 (COG2092), SelB (COG3276), PrfC (COG4108), TEF1 (COG5256), GCD11 (COG5257)
